Organism: Dioscorea dumetorum
Source: MapMan bin assignment (PLAZA 5.0)

Genes assigned to this bin (22):
DDU273G0003 DDU002G0285 DDU258G0033 DDU550G0688 DDU272G0013 DDU152G0044 DDU743G0162 DDU545G0004 DDU524G0158 DDU256G0186 DDU477G0100 DDU815G0022 DDU524G0137 DDU693G0530 DDU548G0001 DDU274G0189 DDU058G0006 DDU058G0021 DDU509G0212 DDU479G0005 DDU137G0018 DDU556G0040

MapMan bin: Chromatin organisation > chromatin structure > DNA wrapping > histone (H2A)
Identifier: 12.1.1.1
Parent bin: Chromatin organisation > chromatin structure > DNA wrapping
